Organism: Magnolia biondii
Source: MapMan bin assignment (PLAZA 5.0)

Genes assigned to this bin (1):
- MBI15_g08971_MAGBIO

MapMan bin: Protein homeostasis > autophagy > phagophore expansion > ATG8-phosphatidylethanolamine conjugation system > ATG8-maturation peptidase (ATG4)
Identifier: 19.3.3.4.2
Parent bin: Protein homeostasis > autophagy > phagophore expansion > ATG8-phosphatidylethanolamine conjugation system
